Pathway: Inositol phosphate metabolism - 'Nostoc azollae' 0708
KEGG pathway naz00562
Organism: 'Nostoc azollae' 0708 (Prokaryotes > Bacteria > Cyanobacteriota > Trichormus)
Projected from a reference pathway through KEGG orthologs, so not all of it need apply to this organism.
Only part of this genome's gene assignments is listed here.
Class: Metabolism > Carbohydrate metabolism

[Reactions]
- 1D-myo-Inositol 3-phosphate => myo-Inositol. 1D-myo-Inositol 3-phosphate + H2O <=> myo-Inositol + Orthophosphate (R01187, EC 3.1.3.25). Catalysed by myo-inositol-1(or 4)-monophosphatase: Aazo_0027, Aazo_0888.
- Inositol 1-phosphate => myo-Inositol. Inositol 1-phosphate + H2O <=> myo-Inositol + Orthophosphate (R01185, EC 3.1.3.25). Catalysed by myo-inositol-1(or 4)-monophosphatase: Aazo_0027, Aazo_0888.
- Glycerone phosphate => D-Glyceraldehyde 3-phosphate. D-Glyceraldehyde 3-phosphate <=> Glycerone phosphate (R01015, EC 5.3.1.1). Catalysed by triosephosphate isomerase (TIM): Aazo_1078.
- myo-Inositol 4-phosphate => myo-Inositol. myo-Inositol 4-phosphate + H2O <=> myo-Inositol + Orthophosphate (R01186, EC 3.1.3.25). Catalysed by myo-inositol-1(or 4)-monophosphatase: Aazo_0027, Aazo_0888.
